Organism: Miscanthus sinensis
Source: MapMan bin assignment (PLAZA 5.0)

Genes assigned to this bin (4):
Misin03G121200, Misin08G151100, Misin07G353200, Misin04G127700

MapMan bin: Phytohormone action > ethylene > perception and signal transduction > signal transducer EIN2 kinase (CTR1)
Identifier: 11.5.2.5
Parent bin: Phytohormone action > ethylene > perception and signal transduction
